Gut microbiome atlas model msp_0319: alpha-Linolenic acid metabolism
Organism: unclassified Clostridiales 5 (metagenomic species pangenome msp_0319)
3 reactions.
The model file names no subsystems; reactions are grouped by the subsystem or pathway that their identifiers have in BiGG, VMH, KEGG or MetaCyc, so a group may be only a fragment of its pathway.

reaction | equation | compartment | EC | gene rule | PMID
rxn07679 | H2O + trans-2-Enoyl-OPC8-CoA -> 3-Hydroxy-OPC8-CoA | cytosol | 4.2.1.17, 4.2.1.74 | - | -
rxn07683 | H2O + trans-2-Enoyl-OPC6-CoA -> 3-Hydroxy-OPC6-CoA | cytosol | 4.2.1.17, 4.2.1.74 | - | -
rxn07687 | H2O + trans-2-Enoyl-OPC4-CoA -> 3-Hydroxy-OPC4-CoA | cytosol | 4.2.1.17, 4.2.1.74 | - | -